# Valine, leucine and isoleucine biosynthesis - Felis catus (domestic cat)
KEGG pathway fca00290
Organism: Felis catus (domestic cat) (Eukaryotes > Animals > Mammals > Carnivora)
Derived from the reference map by orthology, which does not show that the pathway is active here.
Class: Metabolism > Amino acid metabolism

Reactions:
  3-Methyl-2-oxobutanoic acid => L-Valine. L-Valine + 2-Oxoglutarate <=> 3-Methyl-2-oxobutanoic acid + L-Glutamate (R01214, EC 2.6.1.42). Catalysed by branched-chain amino acid aminotransferase: BCAT1 (101097404), BCAT2 (101085087).
  (S)-3-Methyl-2-oxopentanoic acid => L-Isoleucine. L-Isoleucine + 2-Oxoglutarate <=> (S)-3-Methyl-2-oxopentanoic acid + L-Glutamate (R02199, EC 2.6.1.42). Catalysed by branched-chain amino acid aminotransferase: BCAT1, BCAT2.
  L-Threonine => 2-Oxobutanoate. L-Threonine <=> 2-Oxobutanoate + Ammonia (R00996, EC 4.3.1.19). Catalysed by L-serine/L-threonine ammonia-lyase: SDS (101086928), SDSL (101089899).
  L-Leucine <=> 4-Methyl-2-oxopentanoate. L-Leucine + 2-Oxoglutarate <=> 4-Methyl-2-oxopentanoate + L-Glutamate (R01090, EC 2.6.1.42). Catalysed by branched-chain amino acid aminotransferase: BCAT1, BCAT2.
